Drug metabolism - cytochrome P450 in Paenibacillus ottowii
Subsystem of 2315729.3 (emmamglass/ProbioticsAndWomensHealth), a genome-scale metabolic model of Paenibacillus ottowii. It holds 4 reactions and 6 genes.
The model file names no subsystems; reactions are grouped by the subsystem or pathway that their identifiers have in BiGG, VMH, KEGG or MetaCyc, so a group may be only a fragment of its pathway.
Gene identifiers with a prefix, such as ppq:PPSQR21_002870, appear to be sequence matches in KEGG and can belong to other species.

1. 2-phenyl-1,3-propanediol monocarbamate:NAD+ oxidoreductase (rxn11834_c), EC 1.1.1.1
   2-Phenyl-1,3-propanediol monocarbamate + NAD <=> 3-Carbamoyl-2-phenylpropionaldehyde + NADH + H+  (cytosol)
   Genes: ppq:PPSQR21_002870 or pgm:PGRAT_16040 or gmc:GY4MC1_3092

2. 4-hydroxy-5-phenyltetrahydro-1,3-oxazin-2-one:NAD+ oxidoreductase (rxn11838_c), EC 1.1.1.1
   4-Hydroxy-5-phenyltetrahydro-1,3-oxazin-2-one + NAD => 5-Phenyl-1,3-oxazinane-2,4-dione + NADH + H+  (cytosol)
   Genes: ppq:PPSQR21_002870 or pgm:PGRAT_16040 or gmc:GY4MC1_3092

3. alcophosphamide:NAD+ oxidoreductase (rxn11809_c), EC 1.1.1.1
   Aldophosphamide + NADH + H+ <=> Alcophosphamide + NAD  (cytosol)
   Genes: ppq:PPSQR21_002870 or pgm:PGRAT_16040 or gmc:GY4MC1_3092

4. 4-Glutathionyl Cyclophosphamide Hydrolase (rxn11808_c), EC 2.5.1.18
   GSH + Aldophosphamide <=> 4-Glutathionyl cyclophosphamide + H2O  (cytosol)
   Genes: thi:THI_2919 or abs:AZOBR_p1130155 or hsi:BOX17_13615